Organism: Nocardia ignorata. Proteins placed by automatic annotation (unreviewed entries).

Member: ribonucleoside-diphosphate reductase (EC 1.17.4.1). Genes: DFR75_1011048 (A0A4R6PUK6), DFR75_1011064 (A0A4V3CQS6)
  a 2'-deoxyribonucleoside 5'-diphosphate + [thioredoxin]-disulfide + H2O = a ribonucleoside 5'-diphosphate + [thioredoxin]-dithiol [RHEA:23252]

Pathway: DNA replication (genetic information processing) in Nocardia ignorata.
